# Secondary metabolism > terpenoids > methylerythritol phosphate (MEP) pathway > 4-hydroxy-3-methylbut-2-enyl diphosphate synthase

Organism: Durio zibethinus
Source: MapMan bin assignment (PLAZA 5.0)

Genes assigned to this bin (1):
- Duzib168G1617

Identifier: 9.1.2.7
Parent bin: Secondary metabolism > terpenoids > methylerythritol phosphate (MEP) pathway
